# Cell cycle organisation > mitosis and meiosis > chromosome segregation > centromere assembly and maintenance > chromosome passenger complex (CPC) > component BORR

Organism: Schrenkiella parvula
Source: MapMan bin assignment (PLAZA 5.0)

Genes assigned to this bin (2):
- Sp7g36260
- Sp7g04740

Identifier: 13.3.2.2.1.3
Parent bin: Cell cycle organisation > mitosis and meiosis > chromosome segregation > centromere assembly and maintenance > chromosome passenger complex (CPC)
